Organism: Aureococcus anophagefferens. Proteins placed by automatic annotation (unreviewed entries).

Sub-pathway: protein N(6)-(lipoyl)lysine from octanoyl-[acyl-carrier-protein]
Step 2 of 2: lipoyl synthase (EC 2.8.1.8). Genes: AURANDRAFT_59016 (F0Y9K4), AURANDRAFT_29425 (F0YEU9)
  [[Fe-S] cluster scaffold protein carrying a second [4Fe-4S](2+) cluster] + N(6)-octanoyl-L-lysyl-[protein] + 2 oxidized [2Fe-2S]-[ferredoxin] + 2 S-adenosyl-L-methionine + 4 H(+) = [[Fe-S] cluster scaffold protein] + N(6)-[(R)-dihydrolipoyl]-L-lysyl-[protein] + 4 Fe(3+) + 2 hydrogen sulfide + 2 5'-deoxyadenosine + 2 L-methionine + 2 reduced [2Fe-2S]-[ferredoxin] [RHEA:16585]

Not placed at a step:
Other members. Genes: BPL1 (AURANDRAFT_24053, F0Y689)

Pathway: protein lipoylation via endogenous pathway (protein modification) in Aureococcus anophagefferens.
